# Phosphotransferase system (PTS) - Acidovorax ebreus
KEGG pathway dia02060
Organism: Acidovorax ebreus (Prokaryotes > Bacteria > Betaproteobacteria > Diaphorobacter)
The steps and any description are KEGG's general ones. This genome's genes are matched to them by orthology.
Class: Environmental Information Processing > Membrane transport

## Interactions and regulation (reference wiring, genes placed by orthology)
- Dtpsy_0292 [ptsI] activates Dtpsy_0291 [ptsH] by phosphorylation.
- Dtpsy_0291 [ptsH] activates Dtpsy_0290 [manXa] by phosphorylation.
- Dtpsy_0290 [manXa] is linked to D-Mannose 6-phosphate (relation type not given).
- D-Mannose is linked to Dtpsy_0290 [manXa] (relation type not given).
- Nitrogen is linked to Dtpsy_3274 [ptsN] (relation type not given).

## Genes
- Dtpsy_0292: phosphoenolpyruvate-protein phosphotransferase [K08483; EC 2.7.3.9]
- Dtpsy_0291: phosphocarrier, HPr family [K02784]
- Dtpsy_0290: PTS system fructose subfamily IIA component [K02793; EC 2.7.1.191]
- Dtpsy_3274: putative PTS IIA-like nitrogen-regulatory protein PtsN [K02806; EC 2.7.1.-]
